Organism: Periweissella cryptocerci 26KH-42, genome GCF_004358325.1 (Bacilli); 6 of 8 orthologous groups of one pathway present.

- PlsC, 1-acyl-sn-glycerol-3-phosphate acyltransferase (COG0204; EC 2.3.1.51): EQG49_RS02080 (WP_133362415.1, 214 aa)
  a 1-acyl-sn-glycero-3-phosphate + an acyl-CoA = a 1,2-diacyl-sn-glycero-3-phosphate + CoA
- CdsA, CDP-diglyceride synthetase (COG0575; EC 2.7.7.41): EQG49_RS01750 (WP_133362353.1, 266 aa)
  a 1,2-diacyl-sn-glycero-3-phosphate + CTP + H(+) = a CDP-1,2-diacyl-sn-glycerol + diphosphate
- Cls, Phosphatidylserine/phosphatidylglycerophosphate/cardiolipin synthase (COG1502; EC 2.7.8.8): EQG49_RS03540 (WP_133362674.1, 488 aa)
  a CDP-1,2-diacyl-sn-glycerol + L-serine = a 1,2-diacyl-sn-glycero-3-phospho-L-serine + CMP + H(+)
- PgsA, Phosphatidylglycerophosphate synthase (COG0558; EC 2.7.8.5): EQG49_RS03520 (WP_133362670.1, 194 aa)
  a CDP-1,2-diacyl-sn-glycerol + sn-glycerol 3-phosphate = a 1,2-diacyl-sn-glycero-3-phospho-(1'-sn-glycero-3'-phosphate) + CMP + H(+)
- PgpA, Phosphatidylglycerophosphatase A (COG1267; EC 3.1.3.27): EQG49_RS01490 (WP_133362303.1, 161 aa), EQG49_RS08430 (WP_133363573.1, 176 aa), EQG49_RS11925 (WP_207668554.1, 217 aa)
  a 1,2-diacyl-sn-glycero-3-phospho-(1'-sn-glycero-3'-phosphate) + H2O = a 1,2-diacyl-sn-glycero-3-phospho-(1'-sn-glycerol) + phosphate
- PgpB, Membrane-associated phospholipid phosphatase (COG0671; EC 3.1.3.27): EQG49_RS09465 (WP_165964859.1, 220 aa)
  a 1,2-diacyl-sn-glycero-3-phospho-(1'-sn-glycero-3'-phosphate) + H2O = a 1,2-diacyl-sn-glycero-3-phospho-(1'-sn-glycerol) + phosphate
Not found in this genome: PlsB (COG2937), Psd (COG0688)

Pathway or system: Phospholipid biosynthesis.
